Tetrahydrofolate interconversion in Clupea harengus

Class: One-carbon metabolism. Proteins placed by automatic annotation (unreviewed entries).

Member: glycine hydroxymethyltransferase (EC 2.1.2.1). Genes: shmt2 (A0A6P3WEM2)
  (6R)-5,10-methylene-5,6,7,8-tetrahydrofolate + glycine + H2O = (6S)-5,6,7,8-tetrahydrofolate + L-serine [RHEA:15481]
Member: methylenetetrahydrofolate reductase (NADPH) (EC 1.5.1.53); methylenetetrahydrofolate reductase [NAD(P)H] (EC 1.5.1.20). Genes: mthfr (A0A8M1KIS4)
  (6S)-5-methyl-5,6,7,8-tetrahydrofolate + NADP(+) = (6R)-5,10-methylene-5,6,7,8-tetrahydrofolate + NADPH + H(+) [RHEA:19817]
Member: methenyltetrahydrofolate cyclohydrolase (EC 3.5.4.9); formate--tetrahydrofolate ligase (EC 6.3.4.3). Genes: mthfd1b (A0A6P3W8F2), mthfd1a (A0A6P8GJ41)
  (6R)-5,10-methenyltetrahydrofolate + H2O = (6R)-10-formyltetrahydrofolate + H(+) [RHEA:23700]
  (6S)-5,6,7,8-tetrahydrofolate + formate + ATP = (6R)-10-formyltetrahydrofolate + ADP + phosphate [RHEA:20221]
Other members. Genes: mthfd1l (A0A6P8GIC8)
